Fatty acid beta-oxidation in Chryseobacterium elymi

Class: Lipid metabolism. Proteins placed by automatic annotation (unreviewed entries).

Member: 3-hydroxyacyl-CoA dehydrogenase (EC 1.1.1.35). Genes: DRF60_09035 (A0A3D9DKS2)
  a (3S)-3-hydroxyacyl-CoA + NAD(+) = a 3-oxoacyl-CoA + NADH + H(+) [RHEA:22432]
